Pathway: Pentose and glucuronate interconversions - Thiorhodovibrio frisius
KEGG pathway tfri00040
Organism: Thiorhodovibrio frisius (Prokaryotes > Bacteria > other Gammaproteobacteria > Thiorhodovibrio)
The steps and any description are KEGG's general ones. This genome's genes are matched to them by orthology.
Only part of this genome's gene assignments is listed here.
Class: Metabolism > Carbohydrate metabolism

Reactions
UDP-glucose <=> UDP-glucuronate. UDP-glucose + H2O + 2 NAD+ <=> UDP-glucuronate + 2 NADH + 2 H+ (R00286, EC 1.1.1.22). Catalysed by UDPglucose 6-dehydrogenase: ywqF (Thiofri_01810).
D-Glucose 1-phosphate => UDP-glucose. UTP + D-Glucose 1-phosphate <=> Diphosphate + UDP-glucose (R00289, EC 2.7.7.9). Catalysed by UTP--glucose-1-phosphate uridylyltransferase: gtaB (Thiofri_03771).
D-Ribulose 5-phosphate <=> D-Xylulose 5-phosphate (R01529, EC 5.1.3.1). Catalysed by ribulose-phosphate 3-epimerase: rpe (Thiofri_03927).
D-Ribulose <=> D-Ribulose 5-phosphate. ATP + D-Ribulose <=> ADP + D-Ribulose 5-phosphate (R01526, EC 2.7.1.47). Catalysed by D-ribulokinase: xylB (Thiofri_00904).
